Organism: Selaginella moellendorffii
Source: MapMan bin assignment (PLAZA 5.0)

Genes assigned to this bin (1):
- SMO137G0163

MapMan bin: DNA damage response > photoreactivation > class II photolyase (PHR1)
Identifier: 14.9.2
Parent bin: DNA damage response > photoreactivation
